# Cobalamin transport and metabolism - Rhodoferax antarcticus
KEGG pathway rac04980
Organism: Rhodoferax antarcticus (Prokaryotes > Bacteria > Betaproteobacteria > Rhodoferax)
Derived from the reference map by orthology, which does not show that the pathway is active here.
Only part of this genome's gene assignments is listed here.
Class: Organismal Systems > Digestive system

Interactions and regulation (reference wiring, genes placed by orthology)
* Cobamide coenzyme activates RA876_08745 [MUT].

Genes
* RA876_08745: methylmalonyl-CoA mutase [K01847; EC 5.4.99.2]
